# Vesicle trafficking > ER export trafficking > protein cargo receptor activities

Organism: Glycine max
Source: MapMan bin assignment (PLAZA 5.0)

Vesicle trafficking > ER export trafficking > protein cargo receptor activities > P24 GPI-anchor protein cargo receptor complex (22):
Glyma.15G247000, Glyma.18G075800, LOC100305675, LOC100306668, LOC100499675, LOC100499866, LOC100500676, LOC100527303, LOC100527418, LOC100527637, LOC100775345, LOC100789501, LOC100792995, LOC100796150, LOC100798672, LOC100799948, LOC100802128, LOC100807443, LOC100817357, LOC100817584, LOC100820037, LOC102665223

Vesicle trafficking > ER export trafficking > protein cargo receptor activities > membrane protein cargo receptor (CNIH) (10):
LOC100306019, LOC100813058, LOC100792093, LOC100527262, LOC100819066, LOC100306239, LOC100780362, LOC100527405, LOC100500341, LOC100799061

Identifier: 22.1.2
Parent bin: Vesicle trafficking > ER export trafficking
Child terms with annotated genes: Vesicle trafficking > ER export trafficking > protein cargo receptor activities > P24 GPI-anchor protein cargo receptor complex (22); Vesicle trafficking > ER export trafficking > protein cargo receptor activities > membrane protein cargo receptor (CNIH) (10)
